A KEGG organism pathway
Organism: Sturnira hondurensis (Eukaryotes > Animals > Mammals > Chiroptera)
Genes are placed on KEGG's reference pathway by orthology. The organism may not use every step.

## Genes
- MDH1 (118988430): malate dehydrogenase, cytoplasmic [K00025; EC 1.1.1.37]
- GLUD1 (118989320): glutamate dehydrogenase 1, mitochondrial [K00261; EC 1.4.1.3]
- GLS2 (118975880): glutaminase liver isoform, mitochondrial isoform X1 [K01425; EC 3.5.1.2]
- GLS (118985300): glutaminase kidney isoform, mitochondrial isoform X1 [K01425; EC 3.5.1.2]
- FXYD2 (118994776): sodium/potassium-transporting ATPase subunit gamma isoform X1 [K01538]
- ATP1A1 (118982030): sodium/potassium-transporting ATPase subunit alpha-1 [K01539; EC 7.2.2.13]
- 118996417: sodium/potassium-transporting ATPase subunit alpha-2 [K01539; EC 7.2.2.13]
- 118996431: sodium/potassium-transporting ATPase subunit alpha-4 [K01539; EC 7.2.2.13]
- ATP1A3 (119000480): sodium/potassium-transporting ATPase subunit alpha-3 isoform X1 [K01539; EC 7.2.2.13]
- ATP1B2 (118974621): sodium/potassium-transporting ATPase subunit beta-2 isoform X1 [K01540]
- ATP1B1 (118979057): sodium/potassium-transporting ATPase subunit beta-1 [K01540]
- ATP1B3 (118990746): sodium/potassium-transporting ATPase subunit beta-3 [K01540]
- ATP1B4 (118998368): protein ATP1B4 [K01540]
- PCK2 (118980845): phosphoenolpyruvate carboxykinase [GTP], mitochondrial [K01596; EC 4.1.1.32]
- PCK1 (118996530): phosphoenolpyruvate carboxykinase, cytosolic [GTP] isoform X1 [K01596; EC 4.1.1.32]
- AQP1 (118983556): aquaporin-1 [K09864]
- SLC9A3 (118998644): sodium/hydrogen exchanger 3 isoform X1 [K12040]
- SLC4A4 (118999099): electrogenic sodium bicarbonate cotransporter 1 isoform X1 [K13575]
- SLC38A3 (118989454): sodium-coupled neutral amino acid transporter 3 [K13576]
- SLC25A10 (119002805): mitochondrial dicarboxylate carrier [K13577]
- CA2 (118989873): carbonic anhydrase 2 isoform X1 [K18245; EC 4.2.1.1]
- CA4 (119003673): carbonic anhydrase 4 isoform X1 [K18246; EC 4.2.1.1]

Name of this pathway: Proximal tubule bicarbonate reclamation - Sturnira hondurensis
KEGG pathway shon04964
Class: Organismal Systems > Excretory system
